Organism: Kocuria marina subsp. indica. Proteins placed by automatic annotation (unreviewed entries).

Sub-pathway: CoA from (R)-pantothenate
Step 1 of 5: pantothenate kinase (EC 2.7.1.33). Genes: coaA (SAMN06296028_10476, A0A1X7CLK3)
  (R)-pantothenate + ATP = (R)-4'-phosphopantothenate + ADP + H(+) [RHEA:16373]
Step 3 of 5: phosphopantothenoylcysteine decarboxylase (EC 4.1.1.36); phosphopantothenate--cysteine ligase (CTP) (EC 6.3.2.5). Genes: coaBC (SAMN06296028_101242, A0A1X7C576)
  N-[(R)-4-phosphopantothenoyl]-L-cysteine + H(+) = (R)-4'-phosphopantetheine + CO2 [RHEA:16793]
  (R)-4'-phosphopantothenate + L-cysteine + CTP = N-[(R)-4-phosphopantothenoyl]-L-cysteine + CMP + diphosphate + H(+) [RHEA:19397]
Step 4 of 5: pantetheine-phosphate adenylyltransferase (EC 2.7.7.3). Genes: coaD (SAMN06296028_10339, A0A1X7CF55)
  (R)-4'-phosphopantetheine + ATP + H(+) = 3'-dephospho-CoA + diphosphate [RHEA:19801]
Step 5 of 5: dephospho-CoA kinase (EC 2.7.1.24). Genes: coaE (SAMN06296028_11376, A0A1X7DPA5), coaE (SAMN06296028_11375, A0A1X7DPS7)
  3'-dephospho-CoA + ATP = ADP + CoA + H(+) [RHEA:18245]

Pathway: coenzyme A biosynthesis (cofactor biosynthesis) in Kocuria marina subsp. indica.
